Carnitine metabolism in Silicimonas algicola

Class: Amine and polyamine metabolism. Proteins placed by automatic annotation (unreviewed entries).

Member: carnitine 3-dehydrogenase (EC 1.1.1.108). Genes: C8D95_10780 (A0A316G392)
  carnitine + NAD(+) = 3-dehydrocarnitine + NADH + H(+) [RHEA:19265]
